Pathway: C5-Branched dibasic acid metabolism - Phragmites australis (common reed)
KEGG pathway paua00660
Organism: Phragmites australis (common reed) (Eukaryotes > Plants > Monocots > Grass family)
Genes are placed on KEGG's reference pathway by orthology. The organism may not use every step.
Class: Metabolism > Carbohydrate metabolism

[Isoleucine biosynthesis, pyruvate => 2-oxobutanoate (module M00535, partly present)]
1) Pyruvate => (R)-2-Methylmalate. Reaction R07399. No gene is listed for this step.
2) (R)-2-Methylmalate <=> 2-Methylmaleate. (R)-2-Methylmalate <=> 2-Methylmaleate + H2O (R03896, EC 4.2.1.35). Catalysed by 3-isopropylmalate/(R)-2-methylmalate dehydratase large subunit: 133918270, 133922767; 3-isopropylmalate/(R)-2-methylmalate dehydratase small subunit: 133919444, 133921628.
3) 2-Methylmaleate <=> D-erythro-3-Methylmalate. 2-Methylmaleate + H2O <=> D-erythro-3-Methylmalate (R03898, EC 4.2.1.35). Catalysed by 3-isopropylmalate/(R)-2-methylmalate dehydratase large subunit: 133918270, 133922767; 3-isopropylmalate/(R)-2-methylmalate dehydratase small subunit: 133919444, 133921628.
4) D-erythro-3-Methylmalate <=> 2-Oxobutanoate. 2-Oxobutanoate + CO2 + NADH + H+ <=> D-erythro-3-Methylmalate + NAD+ (R00994, EC 1.1.1.85). Catalysed by 3-isopropylmalate dehydrogenase: 133888131, 133925310.

[Further reactions]
Pyruvate => (S)-2-Acetolactate. (S)-2-Acetolactate + CO2 <=> 2 Pyruvate (R00226, EC 2.2.1.6). Catalysed by acetolactate synthase I/II/III large subunit: 133918982, 133922100; acetolactate synthase I/III small subunit: 133900670, 133919257.
